Protoheme biosynthesis in Acromyrmex charruanus

Class: Porphyrin-containing compound metabolism. Proteins placed by automatic annotation (unreviewed entries).

Sub-pathway: protoheme from protoporphyrin-IX
Step 1 of 1: protoporphyrin ferrochelatase (EC 4.98.1.1). Genes: Fech (G6Z76_0007396, A0A836GI37)
  heme b + 2 H(+) = protoporphyrin IX + Fe(2+) [RHEA:22584]
